# Polyketide sugar unit biosynthesis - Marinobacterium sp. LSUCC0821
KEGG pathway marl00523
Organism: Marinobacterium sp. LSUCC0821 (Prokaryotes > Bacteria > other Gammaproteobacteria > Marinobacterium)
Projected from a reference pathway through KEGG orthologs, so not all of it need apply to this organism.
Only part of this genome's gene assignments is listed here.
Class: Metabolism > Metabolism of terpenoids and polyketides

[dTDP-L-Rha biosynthesis, Glc-1P => dTDP-L-Rha (module M00793, complete in this genome)]
1. D-Glucose 1-phosphate => dTDP-glucose. dTTP + D-Glucose 1-phosphate <=> Diphosphate + dTDP-glucose (R02328, EC 2.7.7.24). Catalysed by glucose-1-phosphate thymidylyltransferase: rfbA (HH196_11075).
2. dTDP-glucose => dTDP-4-oxo-6-deoxy-D-glucose. dTDP-glucose <=> dTDP-4-oxo-6-deoxy-D-glucose + H2O (R06513, EC 4.2.1.46). Catalysed by dTDP-glucose 4,6-dehydratase: rfbB (HH196_11070).
3. dTDP-4-oxo-6-deoxy-D-glucose <=> dTDP-4-dehydro-beta-L-rhamnose (R06514, EC 5.1.3.13). Catalysed by dTDP-4-dehydrorhamnose 3,5-epimerase: rfbC (HH196_11080).
4. dTDP-4-dehydro-beta-L-rhamnose => dTDP-L-rhamnose. dTDP-L-rhamnose + NADP+ <=> dTDP-4-dehydro-beta-L-rhamnose + NADPH + H+ (R02777, EC 1.1.1.133). Catalysed by dTDP-4-dehydrorhamnose reductase: rfbD (HH196_07455), rfbD (HH196_11085).

[Modules complete in this genome]
- dTDP-L-Rha biosynthesis, Glc-1P => dTDP-L-Rha (M00793)
